1858794.9 (emmamglass/ProbioticsAndWomensHealth): Pyrimidine metabolism
Organism: Mycobacterium talmoniae
50 reactions and 68 genes.
The model file names no subsystems; reactions are grouped by the subsystem or pathway that their identifiers have in BiGG, VMH, KEGG or MetaCyc, so a group may be only a fragment of its pathway.
The model names genes by KEGG entries, such as mgro:FZ046_19485. These are probably homologs, not this organism's own genes.

1. Cytidylate Kinase (rxn27766_c), EC 2.7.4.14, 2.7.4.25
   ATP + CMP + H+ <-> ADP + CDP  (cytosol)
   Genes: mgro:FZ046_19485 or mmm:W7S_14450

2. 2'-Deoxycytidine diphosphate:oxidized-thioredoxin 2'-oxidoreductase (rxn30430_c), EC 1.17.4.1
   CDP + trdrd <-> H2O + dCDP + trdox  (cytosol)
   Genes: mxe:MYXE_46320 or pzi:CWO85_01355 or mkr:MKOR_38700 or mnv:MNVI_30600 or mshg:MSG_01504

3. Cytidylate Kinase (rxn28376_c), EC 2.7.4.14, 2.7.4.25
   dCMP + ATP + H+ <-> dCDP + ADP  (cytosol)
   Genes: mgro:FZ046_19485 or mmm:W7S_14450

4. Dcdp Phosphotransferase (rxn32308_c), EC 2.7.4.6
   ATP + dCDP <-> ADP + dCTP  (cytosol)
   Genes: mll:B1R94_09575

5. Dctp Deaminase (rxn32567_c), EC 3.5.4.13
   dCTP + H2O + H+ <-> NH3 + dUTP  (cytosol)
   Genes: mmin:MMIN_20340

6. Dutp Pyrophosphatase (rxn32257_c), EC 3.6.1.19, 3.6.1.23
   dUTP + H2O -> PPi + 2 H+ + dUMP  (cytosol)
   Genes: mshg:MSG_03631 or gct:GC56T3_0826 or mxe:MYXE_13260 or mkn:MKAN_25390

7. ATP:dUMP phosphotransferase (rxn30447_c), EC 2.7.4.4, 2.7.4.9
   dUMP + ATP + H+ <-> dUDP + ADP  (cytosol)
   Genes: ace:Acel_1971 or mmin:MMIN_07260

8. 2'-Deoxyuridine 5'-diphosphate:oxidized-thioredoxin (rxn30431_c), EC 1.17.4.1
   UDP + trdrd <-> H2O + dUDP + trdox  (cytosol)
   Genes: mxe:MYXE_46320 or pzi:CWO85_01355 or mkr:MKOR_38700 or mnv:MNVI_30600 or mshg:MSG_01504

9. Dudp Phosphotransferase (rxn33340_c), EC 2.7.4.6
   ATP + dUDP <-> ADP + dUTP  (cytosol)
   Genes: mll:B1R94_09575

10. Thioredoxin Reductase (Nadph) (rxn32758_c), EC 1.6.4.5, 1.8.1.9
   trdox + NADPH + H+ <-> trdrd + NADP  (cytosol)
   Genes: mauu:NCTC10437_03774 or myn:MyAD_13165 or mxe:MYXE_28560 or als:DJ013_04245 or tba:TERMP_01537 or mcz:BN45_110291

11. 5,10-Methylenetetrahydrofolate,Nadph:Dump C-Methyltransferase (rxn04464_c), EC 2.1.1.148
   5-10-Methylenetetrahydrofolate + dUMP + FADH2 <-> FAD + Tetrahydrofolate + dTMP  (cytosol)
   Genes: mnv:MNVI_33700

12. Thymidylate Kinase (rxn33672_c), EC 2.7.4.12, 2.7.4.13, 2.7.4.9
   dTMP + ATP + H+ <-> dTDP + ADP  (cytosol)
   Genes: ace:Acel_1971 or mmin:MMIN_07260

13. Dtdp Phosphotransferase (rxn32898_c), EC 2.7.4.6
   ATP + dTDP <-> ADP + TTP  (cytosol)
   Genes: mll:B1R94_09575

14. 5'-nucleotidase (dTMP) (rxn29955_c), EC 3.1.3.35, 3.1.3.5
   H2O + dTMP -> Thymidine + Phosphate  (cytosol)
   Genes: avi:Avi_3711 or bana:BARAN1_0251 or ibu:IB211_02952c

15. Thymidine:Phosphate Deoxy-Alpha-D-Ribosyltransferase (rxn01146_c), EC 2.4.2.2, 2.4.2.4
   Phosphate + Thymidine <-> Thymine + deoxyribose-1-phosphate  (cytosol)
   Genes: mxe:MYXE_37860

16. 5-Methylcytosine aminohydrolase (rxn01025_c), EC 3.5.4.1
   5-Methylcytosine + H2O + H+ <-> Thymine + NH3  (cytosol)
   Genes: sfa:Sfla_2548

17. deoxyuridine:orthophosphate 2-deoxy-D-ribosyltransferase (rxn01799_c), EC 2.4.2.1, 2.4.2.23, 2.4.2.3
   Deoxyuridine + Phosphate <-> Uracil + deoxyribose-1-phosphate  (cytosol)
   Genes: mnv:MNVI_27530 or mxe:MYXE_37860

18. UMP diphosphorylase (rxn29942_c), EC 2.4.2.9
   Uracil + PRPP -> PPi + H+ + UMP  (cytosol)
   Genes: mxe:MYXE_37800 or mter:4434518_02233

19. Ump Kinase (rxn32095_c), EC 2.7.4.14, 2.7.4.22, 2.7.4.4
   UMP + ATP + H+ <-> UDP + ADP  (cytosol)
   Genes: mgro:FZ046_19485 or mmm:W7S_14450 or mter:4434518_02549

20. Rxnqt-4150 (rxn31059_c), EC 3.1.3.5
   H2O + UMP -> Uridine + Phosphate  (cytosol)
   Genes: avi:Avi_3711 or bana:BARAN1_0251 or ibu:IB211_02952c

21. Cytidine Deaminase (rxn33463_c), EC 3.5.4.5
   H2O + H+ + Cytidine <-> NH3 + Uridine  (cytosol)
   Genes: dau:Daud_2046 or mnv:MNVI_27390

22. Uracil,Fmnh2:Oxygen Oxidoreductase (Uracil Hydroxylating, Ring-Opening) (rxn16776_c), EC 1.14.99.46
   O2 + Uracil + FMNH2 -> (2Z)-3-(carbamoylamino)prop-2-eneperoxoic acid + FMN  (cytosol)
   Genes: cid:P73_1975 or yew:CH47_1382 or psea:WY02_01035 or rgu:A4W93_25205 or hea:HL652_16070

23. (Z)-3-ureidoacrylate-peracid amidohydrolase (rxn16794_c), EC 3.5.1.-, 3.5.1.110
   H2O + (2Z)-3-(carbamoylamino)prop-2-eneperoxoic acid <-> (2Z)-3-aminoprop-2-eneperoxoic acid + H+ + Carbamate  (cytosol)
   Genes: pdx:Psed_2449 or cai:Caci_8742

24. 5-ribosyluracil 5-phosphate synthetase (rxn30752_c), EC 3.2.-.-, 4.2.1.70
   Uracil + ribose-5-phosphate <-> Pseudouridine 5'-phosphate + H2O  (cytosol)
   Genes: mnv:MNVI_27620

25. 5'-Nucleotidase (Dump) (rxn29956_c), EC 3.1.3.5
   H2O + dUMP -> Phosphate + Deoxyuridine  (cytosol)
   Genes: avi:Avi_3711 or bana:BARAN1_0251 or ibu:IB211_02952c

26. Deoxycytidine aminohydrolase (rxn01800_c), EC 3.5.4.14, 3.5.4.5
   H2O + H+ + Deoxycytidine <-> NH3 + Deoxyuridine  (cytosol)
   Genes: dau:Daud_2046 or mnv:MNVI_27390

27. 5,10-Methylenetetrahydrofolate:dUMP C-methyltransferase (rxn32556_c), EC 2.1.1.45
   5-10-Methylenetetrahydrofolate + dUMP -> dTMP + Dihydrofolate  (cytosol)
   Genes: mll:B1R94_17620

28. ATP:CDP phosphotransferase (rxn32981_c), EC 2.7.4.6
   ATP + CDP <-> ADP + CTP  (cytosol)
   Genes: mll:B1R94_09575

29. CTP aminohydrolase (rxn00407_c), EC 3.5.4.13
   H2O + CTP + H+ <-> NH3 + UTP  (cytosol)
   Genes: mmin:MMIN_20340

30. CTP synthase (rxn33242_c), EC 6.3.4.2
   UTP + H2O + ATP + L-Glutamine -> ADP + Phosphate + L-Glutamate + CTP + 2 H+  (cytosol)
   Genes: hhm:BN341_18130 or mnv:MNVI_39520

31. Utp:Ammonia Ligase (Adp-Forming) (rxn32058_c), EC 6.3.4.2
   ATP + NH3 + UTP -> ADP + Phosphate + CTP + 2 H+  (cytosol)
   Genes: hhm:BN341_18130 or mnv:MNVI_39520

32. ATP:UDP phosphotransferase (rxn33550_c), EC 2.7.4.6
   ATP + UDP <-> ADP + UTP  (cytosol)
   Genes: mll:B1R94_09575

33. CARBPSYN-RXN (rxn38060_c), EC 6.3.5.5
   L-Glutamine + H2CO3 + H2O + 2 ATP -> Phosphate + L-Glutamate + Carbamoylphosphate + 2 ADP + 2 H+  (cytosol)
   Genes: fsy:FsymDg_3316 or mpa:MAP_1119 or haxi:HAALTHF_04080n or mav:MAV_3390

34. ASPCARBTRANS-RXN (rxn35448_c), EC 2.1.3.2
   L-Aspartate + Carbamoylphosphate -> Phosphate + H+ + N-Carbamoyl-L-aspartate  (cytosol)
   Genes: agd:FRZ59_01315 or mnv:MNVI_36830

35. Dihydroorotase (rxn35449_c), EC 3.5.2.3
   N-Carbamoyl-L-aspartate + H+ <-> H2O + S-Dihydroorotate  (cytosol)
   Genes: mmal:CKJ54_15070 or hale:G3A49_12085

36. (S)-dihydroorotate:quinone oxidoreductase (rxn31423_c), EC 1.3.5.2
   S-Dihydroorotate + Chinone <-> Orotate + Quinol  (cytosol)
   Genes: mter:4434518_01701

37. OPRT (rxn38243_c), EC 2.4.2.10
   PPi + H+ + Orotidylic acid <-> PRPP + Orotate  (cytosol)
   Genes: mter:4434518_00343

38. 3-Hydroxypropionate:Nadp+ Oxidoreductase (rxn16149_c), EC 1.1.1.-, 1.1.1.298
   Hydracrylic acid + NADP <-> 3-Oxopropanoate + NADPH + H+  (cytosol)
   Genes: ssr:SALIVB_1337 or brm:Bmur_1122 or afo:Afer_1363 or dsl:Dacsa_3298 or amyy:YIM_04140 or tpx:Turpa_0236

39. R09983 (rxn16829_c), EC 3.5.1.-
   H2O + H+ + (2Z)-3-aminoprop-2-enoate <-> NH3 + 3-Oxopropanoate  (cytosol)
   Genes: vap:Vapar_4841 or kbs:EPA93_10720

40. Ureidoacrylate Amidohydrolase (rxn16826_c), EC 3.5.1.110
   (2Z)-3-(carbamoylamino)prop-2-enoate + H2O -> (2Z)-3-aminoprop-2-enoate + H+ + Carbamate  (cytosol)
   Genes: pdx:Psed_2449 or cai:Caci_8742

41. ODCase (rxn38244_c), EC 4.1.1.23
   Orotidylic acid + H+ -> CO2 + UMP  (cytosol)
   Genes: mkn:MKAN_26620 or mhib:MHIB_17620

42. 5'-Nucleotidase (Dcmp) (rxn29952_c), EC 3.1.3.-, 3.1.3.5
   H2O + dCMP -> Deoxycytidine + Phosphate  (cytosol)
   Genes: avi:Avi_3711 or bana:BARAN1_0251 or ibu:IB211_02952c

43. Cytidine-5'-Monophosphate Phosphohydrolase (rxn32982_c), EC 3.1.3.5, 3.1.3.91
   H2O + CMP -> Cytidine + Phosphate  (cytosol)
   Genes: avi:Avi_3711 or bana:BARAN1_0251 or ibu:IB211_02952c

44. P1,P4-Bis(5'-Uridyl)-Tetraphosphate Uridylohydrolase (rxn00714_c), EC 3.6.1.17
   UppppU + H2O -> UTP + H+ + UMP  (cytosol)
   Genes: tth:TT_C1859 or rpj:N234_36275 or bdc:DOE51_10590 or ruk:A4V00_00475

45. Cytosine aminohydrolase (rxn00717_c), EC 3.5.4.1
   Cytosine + H2O + H+ -> NH3 + Uracil  (cytosol)
   Genes: sfa:Sfla_2548

46. Atp:2'-Deoxy-5-Hydroxymethylcytidine-5'-Diphosphate Phosphotransferase (rxn00107_c), EC 2.7.4.6
   2'-Deoxy-5-hydroxymethylcytidine-5'-diphosphate + ATP <-> 2'-Deoxy-5-hydroxymethylcytidine-5'-triphosphate + ADP  (cytosol)
   Genes: mll:B1R94_09575

47. 2',3'-Cyclic UMP 3'-nucleotidohydrolase (rxn19341_c), EC 3.1.4.16
   2',3'-Cyclic UMP + H2O <-> 3'-UMP + H+  (cytosol)
   Genes: ibu:IB211_02952c

48. 3'-nucleotidase (3'-UMP) (rxn17767_c), EC 3.1.3.6
   H2O + 3'-UMP -> Phosphate + Uridine  (cytosol)
   Genes: ibu:IB211_02952c

49. 2',3'-Cyclic CMP 3'-nucleotidohydrolase (rxn19340_c), EC 3.1.4.16
   2',3'-Cyclic CMP + H2O <-> 3'-CMP + H+  (cytosol)
   Genes: ibu:IB211_02952c

50. 3'-nucleotidase (3'-cMP) (rxn17766_c), EC 3.1.3.6
   H2O + 3'-CMP -> Phosphate + Cytidine  (cytosol)
   Genes: ibu:IB211_02952c